Organism: Nocardia coubleae. Proteins placed by automatic annotation (unreviewed entries).

Member. Genes: hypF (HGA10_09560, A0A846W3G3)
  C-terminal L-cysteinyl-[HypE protein] + carbamoyl phosphate + ATP + H2O = C-terminal S-carboxamide-L-cysteinyl-[HypE protein] + AMP + phosphate + diphosphate + H(+) [RHEA:55636]

Pathway: [NiFe] hydrogenase maturation (protein modification) in Nocardia coubleae.
